One subsystem of EMBL GEMs Halomonas daqiaonensis CGMCC 1 9150, a genome-scale metabolic model of Halomonas daqiaonensis CGMCC 1 9150: 3 reactions and 3 genes.
The model file names no subsystems; reactions are grouped by the subsystem or pathway that their identifiers have in BiGG, VMH, KEGG or MetaCyc, so a group may be only a fragment of its pathway.

- CMP + CTP <-> 2 CDP in the cytosol. Adenylate kinase, encoded by WP_089712120.1.
- CTP + DCMP <-> CDP + DCDP in the cytosol. Adenylate kinase, encoded by WP_089712120.1.
- ATP + H+ + Sulfate -> Adenosine 5'-phosphosulfate + Diphosphate in the cytosol. Sulfate adenylyltransferase (EC 2.7.7.4), encoded by WP_089714795.1 and WP_089714798.1.

Genes: WP_089712120.1, WP_089714795.1, WP_089714798.1

Subsystem: Nucleotides